MapMan bin: Protein modification > phosphorylation > protein serine/threonine phosphatase superfamily > PPP Fe-Zn-dependent phosphatase families > PP7-class phosphatase
Species: Magnolia biondii
Database: MapMan bin assignment (PLAZA 5.0)
Identifier: 18.4.25.1.6
Parent bin: Protein modification > phosphorylation > protein serine/threonine phosphatase superfamily > PPP Fe-Zn-dependent phosphatase families

Genes assigned to this bin (1):
- MBI01_g22972_MAGBIO
